# Cell wall organisation > lignin > monolignol biosynthesis > Cyt-P450 hydroxylase scaffold protein (MSBP)

Organism: Brachypodium distachyon
Source: MapMan bin assignment (PLAZA 5.0)

Genes assigned to this bin (5):
LOC100842874 LOC100844503 LOC100842567 LOC100824330 LOC100825612

Identifier: 21.6.1.9
Parent bin: Cell wall organisation > lignin > monolignol biosynthesis
